One subsystem of Gut microbiome atlas model msp_1340, a genome-scale metabolic model of unclassified Butyricimonas (metagenomic species pangenome msp_1340): 56 reactions.
The model file names no subsystems; reactions are grouped by the subsystem or pathway that their identifiers have in BiGG, VMH, KEGG or MetaCyc, so a group may be only a fragment of its pathway.

- H2O + ATP → ADP + Phosphate + H+ in the cytosol. ATP phosphohydrolase (protein-secreting) (EC 3.6.1.3, 3.6.1.5, 3.6.1.8, 3.6.1.15, 3.6.3.1, 3.6.3.2, 3.6.3.3, 3.6.3.4, 3.6.3.5, 3.6.3.6, 3.6.3.7, 3.6.3.8, 3.6.3.9, 3.6.3.10, 3.6.3.11, 3.6.3.12, 3.6.3.14, 3.6.3.15, 3.6.3.16, 3.6.3.17, 3.6.3.18, 3.6.3.19, 3.6.3.20, 3.6.3.21, 3.6.3.22, 3.6.3.23, 3.6.3.24, 3.6.3.25, 3.6.3.26, 3.6.3.27, 3.6.3.28, 3.6.3.29, 3.6.3.30, 3.6.3.31, 3.6.3.32, 3.6.3.33, 3.6.3.34, 3.6.3.35, 3.6.3.36, 3.6.3.37, 3.6.3.38, 3.6.3.39, 3.6.3.40, 3.6.3.41, 3.6.3.42, 3.6.3.43, 3.6.3.44, 3.6.3.46, 3.6.3.47, 3.6.3.48, 3.6.3.49, 3.6.3.50, 3.6.3.51, 3.6.3.52, 3.6.3.53, 3.6.4.1, 3.6.4.2, 3.6.4.3, 3.6.4.4, 3.6.4.5, 3.6.4.6, 3.6.4.7, 3.6.4.8, 3.6.4.9, 3.6.4.10, 3.6.4.11, 3.6.1.-), no gene assigned.
- ATP → PPi + cAMP in the cytosol. ATP pyrophosphate-lyase (cyclizing) (EC 4.6.1.1), no gene assigned.
- ATP + AMP ⇌ 2 ADP in the cytosol. ATP:AMP phosphotransferase (EC 2.7.4.3), no gene assigned.
- ATP + CO2 + NH3 ⇌ ADP + H+ + Carbamoylphosphate in the cytosol. ATP:carbamate phosphotransferase (EC 2.7.2.2), no gene assigned.
- H2O + AMP ⇌ ribose-5-phosphate + Adenine in the cytosol. AMP phosphoribohydrolase (EC 3.2.2.4), no gene assigned.
- PRPP + Adenine → PPi + AMP in the cytosol. AMP:pyrophosphate phosphoribosyltransferase (EC 2.4.2.7, 2.4.2.8), no gene assigned.
- H2O + H+ + Adenine → NH3 + HYXN in the cytosol. Adenine aminohydrolase (EC 3.5.4.2), no gene assigned.
- PRPP + HYXN → PPi + IMP in the cytosol. IMP:pyrophosphate phosphoribosyltransferase (EC 2.4.2.8), no gene assigned.
- H2O + IMP → Phosphate + H+ + Inosine in the cytosol. Inosine 5'-monophosphate phosphohydrolase (EC 3.1.3.5, 3.1.3.5), no gene assigned.
- Phosphate + H+ + Inosine ⇌ HYXN + Ribose 1-phosphate in the cytosol. inosine:orthophosphate ribosyltransferase (EC 2.4.2.1, 2.4.2.15), no gene assigned.
- Phosphate + H+ + Deoxyinosine ⇌ HYXN + deoxyribose-1-phosphate in the cytosol. Deoxyinosine:orthophosphate ribosyltransferase (EC 2.4.2.1, 2.4.2.4), no gene assigned.
- Phosphate + H+ + Deoxyguanosine ⇌ Guanine + deoxyribose-1-phosphate in the cytosol. Deoxyguanosine:orthophosphate ribosyltransferase (EC 2.4.2.1, 2.4.2.4), no gene assigned.
- PRPP + Guanine → PPi + GMP in the cytosol. GMP:pyrophosphate phosphoribosyltransferase (EC 2.4.2.7, 2.4.2.8, 2.4.2.22), no gene assigned.
- ATP + GMP ⇌ ADP + GDP in the cytosol. ATP:(d)GMP phosphotransferase (EC 2.7.4.8), no gene assigned.
- H2O + GMP → Phosphate + H+ + Guanosine in the cytosol. Guanosine 5'-monophosphate phosphohydrolase (EC 3.1.3.5, 3.1.3.5), no gene assigned.
- Phosphate + H+ + Guanosine ⇌ Guanine + Ribose 1-phosphate in the cytosol. guanosine:orthophosphate ribosyltransferase (EC 2.4.2.1, 2.4.2.15), no gene assigned.
- H2O + H+ + Guanine → NH3 + XAN in the cytosol. Guanine aminohydrolase (EC 3.5.4.3), no gene assigned.
- PRPP + XAN → PPi + XMP in the cytosol. XMP:pyrophosphate phosphoribosyltransferase (EC 2.4.2.22, 2.4.2.8), no gene assigned.
- H2O + NAD + IMP ⇌ NADH + H+ + XMP in the cytosol. IMP:NAD+ oxidoreductase (EC 1.1.1.205), no gene assigned.
- ATP + NH3 + XMP ⇌ PPi + AMP + H+ + GMP in the cytosol. Xanthosine-5'-phosphate:ammonia ligase (AMP-forming) (EC 6.3.4.1, 6.3.5.2), no gene assigned.
- H2O + ATP + L-Glutamine + XMP → PPi + AMP + L-Glutamate + H+ + GMP in the cytosol. Xanthosine-5'-phosphate:L-glutamine amido-ligase (AMP-forming) (EC 6.3.5.2), no gene assigned.
- H2O + XMP → Phosphate + H+ + Xanthosine in the cytosol. Xanthosine 5'-phosphate phosphohydrolase (EC 3.1.3.5, 3.1.3.5), no gene assigned.
- Phosphate + H+ + Xanthosine ⇌ XAN + Ribose 1-phosphate in the cytosol. Xanthosine:orthophosphate ribosyltransferase (EC 2.4.2.1), no gene assigned.
- Phosphate + H+ + Adenosine ⇌ Adenine + Ribose 1-phosphate in the cytosol. Adenosine:orthophosphate ribosyltransferase (EC 2.4.2.1), no gene assigned.
- Phosphate + H+ + Deoxyadenosine ⇌ Adenine + deoxyribose-1-phosphate in the cytosol. Deoxyadenosine:orthophosphate ribosyltransferase (EC 2.4.2.1, 2.4.2.4), no gene assigned.
- H2O + IMP ⇌ FAICAR in the cytosol. IMP 1,2-hydrolase (decyclizing) (EC 3.5.4.10), no gene assigned.
- GTP + L-Aspartate + IMP ⇌ Phosphate + GDP + 2 H+ + Adenylosuccinate in the cytosol. IMP:L-aspartate ligase (GDP-forming) (EC 6.3.4.4), no gene assigned.
- Adenylosuccinate ⇌ AMP + Fumarate in the cytosol. N6-(1,2-Dicarboxyethyl)AMP AMP-lyase (EC 4.3.2.2), no gene assigned.
- SAICAR ⇌ Fumarate + AICAR in the cytosol. 1-(5'-Phosphoribosyl)-5-amino-4-(N-succinocarboxamide)-imidazole (EC 4.3.2.2), no gene assigned.
- 10-Formyltetrahydrofolate + AICAR → Tetrahydrofolate + FAICAR in the cytosol. 10-Formyltetrahydrofolate:5'-phosphoribosyl-5-amino-4- (EC 2.1.2.3), no gene assigned.
- H2O + AMP → Phosphate + H+ + Adenosine in the cytosol. Adenosine 5'-monophosphate phosphohydrolase (EC 3.1.3.5, 3.1.3.5), no gene assigned.
- H2O + GTP → PPi + GMP in the cytosol. Guanosine 5'-triphosphate pyrophosphohydrolase (EC 3.6.1.8, 3.6.1.19), no gene assigned.
- ATP + GTP → AMP + Guanosine 5'-triphosphate,3'-diphosphate in the cytosol. ATP:GTP 3'-pyrophosphotransferase (EC 2.7.6.5), no gene assigned.
- GDP + Phosphoenolpyruvate → Pyruvate + GTP in the cytosol. GTP:pyruvate O2-phosphotransferase (EC 2.7.1.40), no gene assigned.
- GTP → PPi + cGMP in the cytosol. GTP pyrophosphate-lyase (cyclizing) (EC 4.6.1.1, 4.6.1.2), no gene assigned.
- H2O + ITP → PPi + IMP in the cytosol. Inosine 5'-triphosphate pyrophosphohydrolase (EC 3.6.1.8, 3.6.1.19), no gene assigned.
- H2O + L-Glutamine + PRPP → PPi + L-Glutamate + 5-Phosphoribosylamine in the cytosol. 5-Phosphoribosylamine:pyrophosphate phosphoribosyltransferase (EC 2.4.2.14), no gene assigned.
- ATP + Glycine + 5-Phosphoribosylamine → ADP + Phosphate + H+ + GAR in the cytosol. 5-Phospho-D-ribosylamine:glycine ligase (ADP-forming) (EC 6.3.4.13), no gene assigned.
- 10-Formyltetrahydrofolate + GAR → H+ + Tetrahydrofolate + N-Formyl-GAR in the cytosol. 10-Formyltetrahydrofolate:5'-phosphoribosylglycinamide (EC 2.1.2.2), no gene assigned.
- H2O + ATP + L-Glutamine + N-Formyl-GAR → ADP + Phosphate + L-Glutamate + H+ + 5'-Phosphoribosylformylglycinamidine in the cytosol. 5'-Phosphoribosylformylglycinamide:L-glutamine amido-ligase (EC 6.3.5.3), no gene assigned.
- ATP + 5'-Phosphoribosylformylglycinamidine ⇌ ADP + Phosphate + H+ + AIR in the cytosol. 2-(Formamido)-N1-(5-phosphoribosyl)acetamidine cyclo-ligase (EC 6.3.3.1), no gene assigned.
- H2O + XTP → PPi + XMP in the cytosol. XTP pyrophosphohydrolase (EC 3.6.1.19), no gene assigned.
- H2O + dITP → PPi + dIMP in the cytosol. 2'-Deoxyinosine-5'-triphosphate pyrophosphohydrolase (EC 3.6.1.19), no gene assigned.
- H2O + 2',3'-Cyclic AMP → 3'-AMP in the cytosol. 2',3'-Cyclic AMP 3'-nucleotidohydrolase (EC 3.1.4.16), no gene assigned.
- H2O + 3'-AMP → Phosphate + H+ + Adenosine in the cytosol. 3'-Adenosine monophosphate phosphohydrolase (EC 3.1.3.6), no gene assigned.
- ATP + L-Aspartate + 5'-Phosphoribosyl-4-carboxy-5-aminoimidazole → ADP + Phosphate + 2 H+ + SAICAR in the cytosol. 1-(5-Phosphoribosyl)-5-amino-4-carboxyimidazole:L-aspartate ligase (EC 6.3.2.6), no gene assigned.
- H2O + 2',3'-Cyclic GMP → Gp in the cytosol. 2',3'-Cyclic GMP 3'-nucleotidohydrolase (EC 3.1.4.16), no gene assigned.
- H2O + Gp → Phosphate + H+ + Guanosine in the cytosol. Guanosine 3'-phosphate phosphohydrolase (EC 3.1.3.6), no gene assigned.
- 5'-Phosphoribosyl-4-carboxy-5-aminoimidazole → H+ + 5-phosphoribosyl-5-carboxyaminoimidazole in the cytosol. 5-carboxyamino-1-(5-phospho-D-ribosyl)imidazole carboxymutase (EC 5.4.99.18), no gene assigned.
- GDP + trdrd → H2O + dGDP + trdox in the cytosol. Ribonucleotide reductase: GDP (EC 1.17.4.1), no gene assigned.
- Phosphoenolpyruvate + dGDP → Pyruvate + dGTP in the cytosol. dATP:pyruvate O2-phosphotransferase (EC 2.7.1.40), no gene assigned.
- H2O + dGTP → PPi + dGMP in the cytosol. 2'-Deoxyguanosine 5'-triphosphate pyrophosphohydrolase (EC 3.6.1.19), no gene assigned.
- H2O + dGMP → Phosphate + H+ + Deoxyguanosine in the cytosol. 2'-Deoxyguanosine 5'-monophosphate phosphohydrolase (EC 3.1.3.5, 3.1.3.5), no gene assigned.
- H+ + Deoxyguanosine + Triphosphate → H2O + dGTP in the cytosol. dGTP triphosphohydrolase (EC 3.1.5.1), no gene assigned.
- ATP + dGMP ⇌ ADP + dGDP in the cytosol. ATP:(d)GMP phosphotransferase (EC 2.7.4.12, 2.7.4.8), no gene assigned.
- GTP + trdrd → H2O + dGTP + trdox in the cytosol. Ribonucleotide reductase: GTP (EC 1.17.4.2), no gene assigned.

Subsystem: Purine metabolism